Methionine Metabolism in Bacillus badius SGD V 25
Subsystem of EMBL GEMs Bacillus badius SGD V 25, a genome-scale metabolic model of Bacillus badius SGD V 25. It holds 18 reactions and 10 genes.
The model file names no subsystems; reactions are grouped by the subsystem or pathway that their identifiers have in BiGG, VMH, KEGG or MetaCyc, so a group may be only a fragment of its pathway.

1. Adenosylhomocysteinase, EC 3.3.1.1
   S-Adenosyl-L-homocysteine + H2O <=> Adenosine + L-Homocysteine  (cytosol)

2. Methionine synthase, EC 2.1.1.13
   5-Methyltetrahydrofolate + L-Homocysteine => H+ + L-Methionine + 5,6,7,8-Tetrahydrofolate  (cytosol)
   Genes: metH [WP_063386193_1]

3. Methionine adenosyltransferase, EC 2.5.1.6
   ATP + H2O + L-Methionine => S-Adenosyl-L-methionine + Phosphate + Diphosphate  (cytosol)
   Genes: metK [WP_041114032_1]

4. Methionine g lyase, EC 4.4.1.11
   H2O + L-Methionine => 2-Oxobutanoate + Ammonium + Methanethiol  (cytosol)
   Genes: megL [WP_063384179_1]

5. METS, EC 2.1.1.13
   5-Methyltetrahydrofolate + L-Homocysteine => L-Methionine + 5,6,7,8-Tetrahydrofolate  (cytosol)
   Genes: metH [WP_063386193_1]

6. S-adenosylhomocysteine nucleosidase, EC 3.2.2.9
   S-Adenosyl-L-homocysteine + H2O => Adenine + S-Ribosyl-L-homocysteine  (cytosol)
   Genes: mtnN [WP_041097383_1]

7. S-ribosylhomocysteine cleavage enzyme, EC 4.4.1.21
   S-Ribosyl-L-homocysteine => 4,5-dihydroxy-2,3-pentanedione + L-Homocysteine  (cytosol)
   Genes: B1A98_RS07625 [WP_063384652_1]

8. 4,5-dihydroxy-2,3-pentanedione cyclization (spontaneous)
   4,5-dihydroxy-2,3-pentanedione => H2O + 4-hydroxy-5-methyl-3(2H)-furanone  (cytosol)
   Genes: none (spontaneous)

9. 1 2 dihydroxy 3 keto 5 methylthiopentene dioxygenase  2 keto 4 methylthiobutyrate
   O2 + 1 2 dihydroxy 3 keto 5 methylthiopentene => Formate + 2-keto-4-methylthiobutyrate  (cytosol)
   Genes: B1A98_RS17905 [WP_063384018_1]

10. Homoserine O trans acetylase, EC 2.3.1.31
   Acetyl-CoA + L-Homoserine <=> Coenzyme A + O Acetyl L homoserine  (cytosol)
   Genes: B1A98_RS02285 [WP_063383560_1] or metA [WP_063386222_1]

11. O acetylhomoserine  thiol  lyase, EC 2.5.1.49
   Hydrogen sulfide + O Acetyl L homoserine => Acetate + H+ + L-Homocysteine  (cytosol)
   Genes: B1A98_RS02285 [WP_063383560_1]

12. Homoserine O-succinyltransferase, EC 2.3.1.46
   L-Homoserine + Succinyl-CoA => Coenzyme A + O-Succinyl-L-homoserine  (cytosol)
   Genes: metA [WP_063386222_1]

13. O-succinylhomoserine lyase (L-cysteine), EC 2.5.1.48
   L-Cysteine + O-Succinyl-L-homoserine => L-Cystathionine + H+ + Succinate  (cytosol)
   Genes: B1A98_RS02285 [WP_063383560_1]

14. Cystathionine g lyase, EC 4.4.1.1
   L-Cystathionine + H2O => 2-Oxobutanoate + L-Cysteine + Ammonium  (cytosol)
   Genes: megL [WP_063384179_1]

15. Cystathionine b-lyase, EC 4.4.1.8
   L-Cystathionine + H2O => L-Homocysteine + Ammonium + Pyruvate  (cytosol)
   Genes: B1A98_RS17980 [WP_063384422_1]

16. O succinylhomoserine lyase  H2S, EC 2.5.1.-, 2.5.1.48
   Hydrogen sulfide + O-Succinyl-L-homoserine => L-Homocysteine + Succinate  (cytosol)
   Genes: B1A98_RS00945 [WP_041099622_1]

17. O-succinylhomoserine lyase (H2S), EC 2.5.1.48
   Hydrogen sulfide + O-Succinyl-L-homoserine => H+ + L-Homocysteine + Succinate  (cytosol)
   Genes: B1A98_RS02285 [WP_063383560_1]

18. O succinylhomoserine lyase  elimination   reversible, EC 4.2.99.9
   H2O + O-Succinyl-L-homoserine => 2-Oxobutanoate + H+ + Ammonium + Succinate  (cytosol)
   Genes: B1A98_RS00945 [WP_041099622_1]

Genes: mtnN, B1A98_RS02285, megL, B1A98_RS17980, B1A98_RS17905, metA, metK, metH, B1A98_RS07625, B1A98_RS00945